Pathway: Acute myeloid leukemia - Pipistrellus kuhlii (Kuhl's pipistrelle)
KEGG pathway pkl05221
Organism: Pipistrellus kuhlii (Kuhl's pipistrelle) (Eukaryotes > Animals > Mammals > Chiroptera)
Projected from a reference pathway through KEGG orthologs, so not all of it need apply to this organism.
Class: Human Diseases > Cancer: specific types

Interactions and regulation (reference wiring, genes placed by orthology)
  Key: -> activation, -| inhibition, => induced expression, =| repressed expression, --- binding, -+- dissociation, ..> indirect effect, -/- lost interaction, ... state change.
  KIT -> PIK3CB group (PIK3CB, PIK3CA, PIK3CD, PIK3R1, PIK3R2, 118722550 [PIK3R1_2_3]); GRB2; STAT3/118726601 [STAT5A]/118726604 [STAT5B]
  GRB2 -> SOS1/SOS2
  SOS1/SOS2 -> HRAS/KRAS/NRAS
  HRAS/KRAS/NRAS -> PIK3CB group; BRAF group (BRAF, RAF1, ARAF, 118731837 [RAF1])
  PIK3CB group is linked to AKT2/AKT1/AKT3 via Phosphatidylinositol-3,4,5-trisphosphate
  AKT2/AKT1/AKT3 -> CHUK/IKBKB/IKBKG; MTOR (phosphorylation)
  AKT2/AKT1/AKT3 -| BAD (phosphorylation)
  CHUK/IKBKB/IKBKG ..> NFKB1/RELA
  MTOR -> RPS6KB2/RPS6KB1
  MTOR -| EIF4EBP1
  BRAF group -> MAP2K1/MAP2K2 (phosphorylation)
  MAP2K1/MAP2K2 -> MAPK3/MAPK1 (phosphorylation)
  STAT3/118726601 [STAT5A]/118726604 [STAT5B] => PIM1; PIM2/118710392 [PIM2]
  FLT3 -> PIK3CB group; GRB2; STAT3/118726601 [STAT5A]/118726604 [STAT5B]
  FLT3 -| CEBPA; SPI1
  SPI1 -/- CD14; 118731522 [ITGAM]; FCGR1A
  CEBPA -/- PER2
  NRAS -> PIK3CB group; BRAF group
  KRAS -> PIK3CB group; BRAF group
  RUNX1 -/- CSF1R; MPO; CSF2
  RUNX1/RUNX1T1 -| CEBPA; SPI1
  RUNX1/RUNX1T1 => JUP
  JUP => CCND1; MYC; PPARD
  JUP --- TCF7 group (TCF7, TCF7L1, TCF7L2, LEF1)
  SPI1 -/- CSF1R
  RARA/PML => CCNA2/CCNA1; JUP; RARA/ZBTB16; MYC
  RARA/PML -| SPI1
  RARA/PML =| CEBPE; BCL2A1
  RARA/ZBTB16 => CCNA2/CCNA1; JUP
  RARA/ZBTB16 =| DUSP6

Genes
  PIK3CB (118715291): phosphatidylinositol 4,5-bisphosphate 3-kinase catalytic subunit beta isoform isoform X1 [K00922; EC 2.7.1.153]
  PIK3CA (118722506): phosphatidylinositol 4,5-bisphosphate 3-kinase catalytic subunit alpha isoform isoform X1 [K00922; EC 2.7.1.153]
  PIK3CD (118731984): phosphatidylinositol 4,5-bisphosphate 3-kinase catalytic subunit delta isoform isoform X1 [K00922; EC 2.7.1.153]
  BAD (118707283): bcl2-associated agonist of cell death [K02158]
  BCL2A1 (118718007): bcl-2-related protein A1 isoform X1 [K02162]
  NFKB1 (118703354): nuclear factor NF-kappa-B p105 subunit isoform X1 [K02580]
  TCF7 (118711889): transcription factor 7 isoform X1 [K02620]
  PER2 (118709891): period circadian protein homolog 2 isoform X1 [K02633]
  PIK3R1 (118703803): phosphatidylinositol 3-kinase regulatory subunit alpha isoform X1 [K02649]
  118722550: phosphatidylinositol 3-kinase regulatory subunit gamma [K02649]
  PIK3R2 (118725879): phosphatidylinositol 3-kinase regulatory subunit beta isoform X1 [K02649]
  HRAS (118717957): GTPase HRas [K02833]
  SOS1 (118717255): son of sevenless homolog 1 isoform X1 [K03099]
  SOS2 (118718513): son of sevenless homolog 2 isoform X1 [K03099]
  GRB2 (118704441): growth factor receptor-bound protein 2 isoform X1 [K04364]
  BRAF (118713842): serine/threonine-protein kinase B-raf isoform X1 [K04365; EC 2.7.11.1]
  RAF1 (118715231): RAF proto-oncogene serine/threonine-protein kinase isoform X1 [K04366; EC 2.7.11.1]
  118731837: LOW QUALITY PROTEIN: RAF proto-oncogene serine/threonine-protein kinase-like [K04366; EC 2.7.11.1]
  MAP2K1 (118719104): dual specificity mitogen-activated protein kinase kinase 1 isoform X1 [K04368; EC 2.7.12.2]
  MAP2K2 (118731359): dual specificity mitogen-activated protein kinase kinase 2 isoform X1 [K04369; EC 2.7.12.2]
  MAPK3 (118704886): mitogen-activated protein kinase 3 [K04371; EC 2.7.11.24]
  MAPK1 (118725266): mitogen-activated protein kinase 1 isoform X1 [K04371; EC 2.7.11.24]
  MYC (118718671): myc proto-oncogene protein [K04377]
  CD14 (118711536): monocyte differentiation antigen CD14 isoform X1 [K04391]
  AKT2 (118702383): RAC-beta serine/threonine-protein kinase [K04456; EC 2.7.11.1]
  AKT1 (118714856): RAC-alpha serine/threonine-protein kinase isoform X1 [K04456; EC 2.7.11.1]
  AKT3 (118727672): RAC-gamma serine/threonine-protein kinase isoform X1 [K04456; EC 2.7.11.1]
  CHUK (118719404): inhibitor of nuclear factor kappa-B kinase subunit alpha isoform X1 [K04467; EC 2.7.11.10]
  TCF7L1 (118717604): transcription factor 7-like 1 [K04490]
  TCF7L2 (118719486): transcription factor 7-like 2 isoform X1 [K04491]
  LEF1 (118702904): lymphoid enhancer-binding factor 1 isoform X1 [K04492]
  CCND1 (118712764): G1/S-specific cyclin-D1 isoform X1 [K04503]
  PPARD (118705082): peroxisome proliferator-activated receptor delta [K04504]
  RPS6KB2 (118706947): ribosomal protein S6 kinase beta-2 isoform X1 [K04688; EC 2.7.11.1]
  RPS6KB1 (118726541): ribosomal protein S6 kinase beta-1 isoform X1 [K04688; EC 2.7.11.1]
  STAT3 (118726602): signal transducer and activator of transcription 3 isoform X1 [K04692]
  PIM1 (118705184): serine\/threonine-protein kinase pim-1 [K04702; EC 2.7.11.1]
  RELA (118706879): transcription factor p65 isoform X1 [K04735]
  CSF1R (118711224): macrophage colony-stimulating factor 1 receptor isoform X1 [K05090; EC 2.7.10.1]
  KIT (118706624): mast\/stem cell growth factor receptor Kit isoform X1 [K05091; EC 2.7.10.1]
  FLT3 (118730455): receptor-type tyrosine-protein kinase FLT3 isoform X1 [K05092; EC 2.7.10.1]
  CSF2 (118711341): granulocyte-macrophage colony-stimulating factor [K05427]
  118731522: integrin alpha-M-like [K06461]
  FCGR1A (118721121): high affinity immunoglobulin gamma Fc receptor I [K06498]
  CCNA2 (118725924): cyclin-A2 isoform X1 [K06627]
  CCNA1 (118728720): cyclin-A1 [K06627]
  MTOR (118732041): serine/threonine-protein kinase mTOR isoform X1 [K07203; EC 2.7.11.1]
  EIF4EBP1 (118730487): eukaryotic translation initiation factor 4E-binding protein 1 [K07205]
  IKBKB (118728482): inhibitor of nuclear factor kappa-B kinase subunit beta isoform X1 [K07209; EC 2.7.11.10]
  IKBKG (118706407): NF-kappa-B essential modulator isoform X1 [K07210]
  KRAS (118730853): GTPase KRas isoform X1 [K07827]
  NRAS (118727253): GTPase NRas [K07828]
  RUNX1 (118714829): runt-related transcription factor 1 isoform X1 [K08367]
  RARA (118732278): retinoic acid receptor alpha isoform X1 [K08527]
  118710392: serine\/threonine-protein kinase pim-2-like [K08806; EC 2.7.11.1]
  PIM2 (118731778): serine\/threonine-protein kinase pim-2 isoform X1 [K08806; EC 2.7.11.1]
  ARAF (118731760): serine/threonine-protein kinase A-Raf [K08845; EC 2.7.11.1]
  CEBPA (118720508): CCAAT/enhancer-binding protein alpha [K09055]
  SPI1 (118712855): transcription factor PU.1 isoform X1 [K09438]
  CEBPE (118725286): CCAAT/enhancer-binding protein epsilon [K10051]
  RUNX1T1 (118718683): protein CBFA2T1 isoform X1 [K10053]
  PML (118728971): protein PML isoform X1 [K10054; EC 2.3.2.-]
  ZBTB16 (118713363): zinc finger and BTB domain-containing protein 16 isoform X1 [K10055]
  JUP (118726294): junction plakoglobin isoform X1 [K10056]
  MPO (118728102): myeloperoxidase isoform X1 [K10789; EC 1.11.2.2]
  118726601: signal transducer and activator of transcription 5A isoform X1 [K11223]
  118726604: signal transducer and activator of transcription 5B isoform X1 [K11224]
  DUSP6 (118729124): dual specificity protein phosphatase 6 isoform X1 [K21946; EC 3.1.3.16, 3.1.3.48]
